Fructose and mannose metabolism in Sphingomonas panacis DCY99
Subsystem of EMBL GEMs Sphingomonas panacis DCY99, a genome-scale metabolic model of Sphingomonas panacis DCY99. It holds 3 reactions and 2 genes.
The model file names no subsystems; reactions are grouped by the subsystem or pathway that their identifiers have in BiGG, VMH, KEGG or MetaCyc, so a group may be only a fragment of its pathway.

- D-Fructose 1-phosphate <-> Dihydroxyacetone phosphate + D-Glyceraldehyde in the cytosol. D Fructose 1 phosphate D glyceraldehyde 3 phosphate lyase (EC 4.1.2.13), no gene assigned.
- GTP + H+ + D-Mannose 1-phosphate -> GDP-D-mannose + Diphosphate in the cytosol. Mannose 1 phosphate guanylyltransferase (EC 2.7.7.13), encoded by WP_069205971.1.
- NAD+ + D-Sorbitol -> D-Fructose + H+ + NADH in the cytosol. D sorbitol dehydrogenase  D fructose producing (EC 1.1.1.15), encoded by WP_069206991.1.